A KEGG organism pathway
Organism: Veillonella rodentium (Prokaryotes > Bacteria > other Bacillota > Veillonella)
The steps and any description are KEGG's general ones. This genome's genes are matched to them by orthology.

Genes
trpE (44547418_00181): Anthranilate synthase component 1 [K01657; EC 4.1.3.27]
trpG (44547418_00182): Anthranilate synthase component II [K01658; EC 4.1.3.27]
braC (44547418_00684): Leucine-, isoleucine-, valine-, threonine-, and alanine-binding protein precursor [K01999]
livH_1 (44547418_00685): LIV-I protein H [K01997]
livH_2 (44547418_00686): LIV-I protein H [K01998]
lptB_2 (44547418_00687): Lipopolysaccharide export system ATP-binding protein LptB [K01995]
livF (44547418_00688): LIV-I protein F [K01996]
ppsB_2 (44547418_00673): Plipastatin synthase subunit B [K01897; EC 6.2.1.3]
ntcA_1 (44547418_00244): Global nitrogen regulator [K10914]
ribD_1 (44547418_00970): Riboflavin biosynthesis protein RibD [K11752; EC 3.5.4.26, 1.1.1.193]
oppA (44547418_00508): Stage 0 sporulation protein KA [K15580]
oppB (44547418_00503): Oligopeptide transport system permease protein oppB [K15581]
oppC (44547418_00504): Oligopeptide transport system permease protein oppC [K15582]
gsiA_3 (44547418_00505): Glutathione import ATP-binding protein GsiA [K15583]
gsiA_4 (44547418_00506): Glutathione import ATP-binding protein GsiA [K10823]
appA (44547418_01658): Oligopeptide-binding protein AppA precursor [K02035]
nikA (44547418_01661): Nickel-binding periplasmic protein precursor [K02035]
gsiB (44547418_00098): Glutathione-binding protein gsiB precursor [K02035]
nikB_2 (44547418_01663): Nickel transport system permease protein nikB [K02033]
nikB_1 (44547418_00096): Nickel transport system permease protein nikB [K02033]
gsiD_2 (44547418_01662): Glutathione transport system permease protein gsiD [K02034]
gsiD_1 (44547418_00097): Glutathione transport system permease protein gsiD [K02034]
gsiA_6 (44547418_01660): Glutathione import ATP-binding protein GsiA [K02031]
gsiA_1 (44547418_00099): Glutathione import ATP-binding protein GsiA [K02031]
gsiA_2 (44547418_00100): Glutathione import ATP-binding protein GsiA [K02032]
gsiA_5 (44547418_01659): Glutathione import ATP-binding protein GsiA [K02032]
yidC (44547418_01913): Oxa1Ec [K03217]
secG (44547418_01604): Preprotein translocase subunit secE [K03073]
44547418_01022: preprotein translocase subunit SecG [K03075]
secY (44547418_01567): preprotein translocase subunit SecY [K03076]
yajC (44547418_00616): preprotein translocase subunit YajC [K03210]
secA (44547418_00810): preprotein translocase subunit SecA [K03070; EC 7.4.2.8]
ftsY (44547418_00727): Cell division protein FtsY homolog [K03110]
ffh (44547418_00598): Fifty-four homolog [K03106; EC 3.6.5.4]

Compounds on the reference map, across all species
Oxygen; Orthophosphate; Sulfate; Succinate semialdehyde; 4-Aminobutanoate; L-Noradrenaline; L-Adrenaline; L-Fucose; N-Butyryl-L-homoserine lactone; N-(3-Oxooctanoyl)homoserine lactone; N-Heptanoylhomoserine lactone; N-(3-Hydroxy-7-cis-tetradecenoyl)homoserine lactone; 2-Heptyl-3-hydroxy-quinolone; AI-2; 3',5'-Cyclic diGMP; CAI-1; N-Acyl-L-homoserine lactone; cis-11-Methyl-2-dodecenoic acid; 2-Heptyl-4(1H)-quinolone; N-(4-Coumaroyl)-L-homoserine lactone; (4S)-4-Hydroxy-5-phosphooxypentane-2,3-dione; N-(3-Hydroxybutanoyl)-L-homoserine lactone; N-Hexanoyl-L-homoserine lactone; N-(3-Oxohexanoyl)-L-homoserine lactone; N-Octanoyl-L-homoserine lactone; N-3-Hydroxyoctanoyl-L-homoserine lactone; N-3-Oxo-dodecanoyl-L-homoserine lactone; cis-2-Dodecenoic acid; AIP-1; CSP; CSP; Blp; SHP2; SHP3; cCF10; iCF10; cAD1; iAD1; ComX pheromone; PhrA pentapeptide; PhrC pentapeptide; PhrE pentapeptide; PhrF pentapeptide; PhrG pentapeptide; PhrH pentapeptide; PhrK pentapeptide; NprX peptide; PapR peptide; AIP-2; AIP-3; AIP-4; AgrD peptide; AgrD1 peptide; GBAP; R-THMF

The pathway described above: Quorum sensing - Veillonella rodentium
KEGG pathway vrm02024
Class: Cellular Processes > Cellular community - prokaryotes

Quorum sensing (QS) is a regulatory system that allows bacteria to share information about cell density and adjust gene expression accordingly. All QS bacteria produce and release chemical signal molecules called autoinducers (AIs) that increase in concentration as a function of cell density. The most commonly studied AIs belong to one of the following three categories: acylated homoserine lactones, also referred to as AI-1, used by Gram-negative bacteria; peptide signals, used by Gram-positive bacteria; and AI-2, used by both Gram-negative and Gram-positive bacteria. QS can be divided into at least 4 steps: production of AIs by the bacterial cell; release of AIs, either actively or passively, into the surrounding environment; recognition of AIs by specific receptors; and leading to changes in gene regulation once they exceed a threshold concentration. The processes controlled by QS include virulence, competence, conjugation, antibiotic production, motility, sporulation, and biofilm formation.
